MapMan bin: Solute transport > channels
Species: Prasinoderma coloniale
Database: MapMan bin assignment (PLAZA 5.0)
Identifier: 24.3
Parent bin: Solute transport
Child terms with annotated genes: Solute transport > channels > copper cation channel (COPT) (1); Solute transport > channels > MCU calcium uniporter complex (3); Solute transport > channels > fluoride anion export channel (FEX) (1); Solute transport > channels > VIC superfamily (2); Solute transport > channels > CorA family (3); Solute transport > channels > AMT family (6); Solute transport > channels > mechanosensitive ion channel (MSL) (3); Solute transport > channels > chloride anion channel (VCCN) (5); Solute transport > channels > ligand-gated cation channel (GLR) (1)

Solute transport > channels > copper cation channel (COPT) (1):
- PRCOL_00004157

Solute transport > channels > MCU calcium uniporter complex (3):
- PRCOL_00003293
- PRCOL_00005637
- PRCOL_00002726

Solute transport > channels > fluoride anion export channel (FEX) (1):
- PRCOL_00004589

Solute transport > channels > VIC superfamily (2):
PRCOL_00002522, PRCOL_00000353

Solute transport > channels > CorA family (3):
- PRCOL_00006322
- PRCOL_00001328
- PRCOL_00006900

Solute transport > channels > AMT family (6):
- PRCOL_00004095
- PRCOL_00003043
- PRCOL_00006307
- PRCOL_00000478
- PRCOL_00001159
- PRCOL_00002741

Solute transport > channels > mechanosensitive ion channel (MSL) (3):
PRCOL_00003228 PRCOL_00006850 PRCOL_00002838

Solute transport > channels > chloride anion channel (VCCN) (5):
PRCOL_00004398 PRCOL_00003548 PRCOL_00003097 PRCOL_00006054 PRCOL_00004040

Solute transport > channels > ligand-gated cation channel (GLR) (1):
- PRCOL_00005218
